# Peroxisome - Candidatus Paracaedimonas acanthamoebae
KEGG pathway caq04146
Organism: Candidatus Paracaedimonas acanthamoebae (Prokaryotes > Bacteria > Alphaproteobacteria > Paracaedimonas)
Derived from the reference map by orthology, which does not show that the pathway is active here.
Class: Cellular Processes > Transport and catabolism

## Genes
- IM40_00470: AMP-dependent synthetase [K01897; EC 6.2.1.3]
- IM40_01815: isocitrate dehydrogenase [K00031; EC 1.1.1.42]
- IM40_08735: superoxide dismutase [K04564; EC 1.15.1.1]
